Organism: Aquilegia oxysepala
Source: MapMan bin assignment (PLAZA 5.0)

Genes assigned to this bin (1):
- Aqoxy1G02582

MapMan bin: Cell cycle organisation > cytokinesis > preprophase microtubule organization > microtubule-associated protein (MOR1)
Identifier: 13.4.1.1
Parent bin: Cell cycle organisation > cytokinesis > preprophase microtubule organization
